A KEGG organism pathway
Organism: Ciona intestinalis (yellow sea squirt) (Eukaryotes > Animals > other Chordates > Tunicates)
Projected from a reference pathway through KEGG orthologs, so not all of it need apply to this organism.

Genes
100175944: alpha-(1,6)-fucosyltransferase-like [K00717; EC 2.4.1.68]
100176073: alpha-(1,6)-fucosyltransferase isoform X1 [K00717; EC 2.4.1.68]
100176676: alpha-(1,6)-fucosyltransferase-like isoform X1 [K00717; EC 2.4.1.68]
fut8 (100178043): Alpha-(1,6)-fucosyltransferase-like [K00717; EC 2.4.1.68]
100178416: alpha-(1,6)-fucosyltransferase-like [K00717; EC 2.4.1.68]
100179563: alpha-(1,6)-fucosyltransferase-like isoform X1 [K00717; EC 2.4.1.68]
100179900: alpha-(1,6)-fucosyltransferase-like [K00717; EC 2.4.1.68]
100180987: alpha-(1,6)-fucosyltransferase [K00717; EC 2.4.1.68]
fut8 (100181649): alpha-(1,6)-fucosyltransferase [K00717; EC 2.4.1.68]
100183339: alpha-(1,6)-fucosyltransferase-like [K00717; EC 2.4.1.68]
100183863: alpha-(1,6)-fucosyltransferase-like isoform X1 [K00717; EC 2.4.1.68]
100184175: alpha-(1,6)-fucosyltransferase-like isoform X1 [K00717; EC 2.4.1.68]
100184494: alpha-(1,6)-fucosyltransferase-like [K00717; EC 2.4.1.68]
100184572: alpha-(1,6)-fucosyltransferase-like [K00717; EC 2.4.1.68]
100186705: alpha-(1,6)-fucosyltransferase-like isoform X1 [K00717; EC 2.4.1.68]
101242198: alpha-(1,6)-fucosyltransferase-like [K00717; EC 2.4.1.68]
101242352: alpha-(1,6)-fucosyltransferase-like [K00717; EC 2.4.1.68]
101242468: alpha-(1,6)-fucosyltransferase-like isoform X1 [K00717; EC 2.4.1.68]
101243140: alpha-(1,6)-fucosyltransferase-like [K00717; EC 2.4.1.68]
104265699: alpha-(1,6)-fucosyltransferase-like isoform X2 [K00717; EC 2.4.1.68]
108950984: alpha-(1,6)-fucosyltransferase-like [K00717; EC 2.4.1.68]
113474122: alpha-(1,6)-fucosyltransferase-like [K00717; EC 2.4.1.68]
113475774: alpha-(1,6)-fucosyltransferase-like [K00717; EC 2.4.1.68]
100179226: carbohydrate sulfotransferase 1-like [K01022; EC 2.8.2.21]
100185440: carbohydrate sulfotransferase 1 isoform X1 [K01022; EC 2.8.2.21]
100185779: carbohydrate sulfotransferase 1 [K01022; EC 2.8.2.21]
100186569: carbohydrate sulfotransferase 1 isoform X1 [K01022; EC 2.8.2.21]
113475152: carbohydrate sulfotransferase 1-like [K01022; EC 2.8.2.21]
siat4 (445728): alpha-2,3-sialyltransferase ST3Gal I [K03368; EC 2.4.3.2, 2.4.3.4]
100175041: beta-1,4-galactosyltransferase 2 [K07966; EC 2.4.1.22, 2.4.1.90, 2.4.1.38, 2.4.1.-]
100176804: beta-1,4-galactosyltransferase 1-like [K07966; EC 2.4.1.22, 2.4.1.90, 2.4.1.38, 2.4.1.-]
100185960: beta-1,4-galactosyltransferase 1 [K07966; EC 2.4.1.22, 2.4.1.90, 2.4.1.38, 2.4.1.-]
100178997: beta-1,4-N-acetylgalactosaminyltransferase bre-4 [K07967; EC 2.4.1.22, 2.4.1.90, 2.4.1.38, 2.4.1.-]
100182676: beta-1,4-galactosyltransferase 2 isoform X1 [K07967; EC 2.4.1.22, 2.4.1.90, 2.4.1.38, 2.4.1.-]
100184328: beta-1,4-galactosyltransferase 4-like [K07967; EC 2.4.1.22, 2.4.1.90, 2.4.1.38, 2.4.1.-]
b4galt (445802): beta-1,4-galactosyltransferase [K07967; EC 2.4.1.22, 2.4.1.90, 2.4.1.38, 2.4.1.-]
100177052: beta-1,4-galactosyltransferase 3-like [K07968; EC 2.4.1.90, 2.4.1.38, 2.4.1.-]
100182391: beta-1,4-galactosyltransferase 4-like [K07969; EC 2.4.1.90, 2.4.1.275, 2.4.1.-]

Name of this pathway: Glycosaminoglycan biosynthesis - keratan sulfate - Ciona intestinalis (yellow sea squirt)
KEGG pathway cin00533
Class: Metabolism > Glycan biosynthesis and metabolism

Keratan sulfate (KS) is a glycosaminoglycan with the basic disaccharide unit of N-acetyllactosamine, Gal(b1-4)GlcNAc(b1-3), with sulfate esters at C-6 of GlcNAc and Gal residues. There are two types of KS distinguished by the protein linkage: type I for N-linked via the N-glycan core structure and type II for O-linked via the O-glycan core 2 structure.
